Ligand: K4CWF5
Organism: Solanum lycopersicum

Receptors in cell-cell communication lists:
Solyc03g043710.1: listed by PlantPhoneDB; from orthologs